Glycosphingolipid biosynthesis - lacto and neolacto series - Echinops telfairi (small Madagascar hedgehog)
KEGG pathway etf00601
Organism: Echinops telfairi (small Madagascar hedgehog) (Eukaryotes > Animals > Mammals > other Eutheria)
Derived from the reference map by orthology, which does not show that the pathway is active here.
Class: Metabolism > Glycan biosynthesis and metabolism

Glycosphingolipid biosynthesis, lacto-series, LacCer => Lc4Cer (module M00070, complete in this genome)
(1) Lactosylceramide => Lc3Cer. UDP-N-acetyl-D-glucosamine + Lactosylceramide <=> UDP + Lc3Cer (R05971, EC 2.4.1.206). Catalysed by beta-1,3-N-acetylglucosaminyltransferase 5: B3GNT5 (101648984).
(2) Lc3Cer => Lc4Cer. UDP-D-galactose + Lc3Cer <=> UDP + Lc4Cer (R06006, EC 2.4.1.86). Catalysed by beta-1,3-galactosyltransferase 5: 101652448; beta-1,3-galactosyltransferase 1: B3GALT1 (101643600); beta-1,3-galactosyltransferase 2: B3GALT2 (101649410).

Further reactions
- Lc3Cer => Paragloboside. UDP-D-galactose + Lc3Cer <=> UDP + Paragloboside (R05977, EC 2.4.1.275, 2.4.1.-). Catalysed by beta-1,4-galactosyltransferase 1: B4GALT1 (101642283); beta-1,4-galactosyltransferase 2: B4GALT2 (101639923); beta-1,4-galactosyltransferase 3: B4GALT3 (101657678); beta-1,4-galactosyltransferase 4: B4GALT4 (101662346).
- Lc4Cer => 3'-isoLM1. CMP-N-acetylneuraminate + Lc4Cer <=> CMP + 3'-isoLM1 (R06153, EC 2.4.3.6). Catalysed by N-acetyllactosaminide alpha-2,3-sialyltransferase (sialyltransferase 6): ST3GAL3 (101640866); beta-galactoside alpha-2,3-sialyltransferase (sialyltransferase 4C): ST3GAL4 (101660728).
- Lc4Cer => IV2Fuc-Lc4Cer. GDP-L-fucose + Lc4Cer <=> GDP + IV2Fuc-Lc4Cer (R06156, EC 2.4.1.69). Catalysed by galactoside 2-L-fucosyltransferase 1/2: 101648281, FUT2 (101648592), FUT1 (101649208).
- IV2Fuc-Lc4Cer => Type IA glycolipid. UDP-N-acetyl-D-galactosamine + IV2Fuc-Lc4Cer <=> UDP + Type IA glycolipid (R06167, EC 2.4.1.40). Catalysed by histo-blood group ABO system transferase: ABO (101660827).
- IV2Fuc-Lc4Cer => Type IB glycolipid. UDP-D-galactose + IV2Fuc-Lc4Cer <=> UDP + Type IB glycolipid (R06168, EC 2.4.1.37). Catalysed by histo-blood group ABO system transferase: ABO.
- Lc4Cer => (Gal)3 (Glc)1 (GlcNAc)1 (Cer)1. UDP-D-galactose + Lc4Cer <=> UDP + G00038 (R06169, EC 2.4.1.87). Catalysed by N-acetyllactosaminide 3-alpha-galactosyltransferase: 101639145.
- (Gal)3 (Glc)1 (GlcNAc)1 (Cer)1 => Type IB glycolipid. GDP-L-fucose + G00038 <=> GDP + Type IB glycolipid (R06170, EC 2.4.1.69). Catalysed by galactoside 2-L-fucosyltransferase 1/2: 101648281, FUT2, FUT1.
- Paragloboside => nLc5Cer. UDP-N-acetyl-D-glucosamine + Paragloboside <=> UDP + nLc5Cer (R05975, EC 2.4.1.149). Catalysed by N-acetyllactosaminide beta-1,3-N-acetylglucosaminyltransferase: B3GNT2 (101645016); beta-1,3-N-acetylglucosaminyltransferase 3: B3GNT3 (101640855); beta-1,3-N-acetylglucosaminyltransferase 4: B3GNT4 (101663108).
- nLc5Cer => nLc6Cer. UDP-D-galactose + nLc5Cer <=> UDP + nLc6Cer (R06033, EC 2.4.1.-). Catalysed by beta-1,4-galactosyltransferase 1: B4GALT1; beta-1,4-galactosyltransferase 3: B4GALT3; beta-1,4-galactosyltransferase 4: B4GALT4.
- nLc6Cer => nLc7Cer. UDP-N-acetyl-D-glucosamine + nLc6Cer <=> UDP + nLc7Cer (R05974, EC 2.4.1.149). Catalysed by N-acetyllactosaminide beta-1,3-N-acetylglucosaminyltransferase: B3GNT2; beta-1,3-N-acetylglucosaminyltransferase 3: B3GNT3.
- nLc6Cer => VI2Fuc-nLc6. GDP-L-fucose + nLc6Cer <=> GDP + VI2Fuc-nLc6 (R06035, EC 2.4.1.69). Catalysed by galactoside 2-L-fucosyltransferase 1/2: 101648281, FUT2, FUT1.
- VI2Fuc-nLc6 => (Gal)3 (Glc)1 (GlcNAc)2 (LFuc)2 (Cer)1. GDP-L-fucose + VI2Fuc-nLc6 <=> GDP + G00081 (R06076, EC 2.4.1.152). Catalysed by 4-galactosyl-N-acetylglucosaminide 3-alpha-L-fucosyltransferase: FUT9 (101644922); galactoside alpha-1,3-fucosyltransferase 4: FUT4 (101663731).
- (Gal)3 (Glc)1 (GlcNAc)2 (LFuc)2 (Cer)1 => Trifucosyl Lewis y. GDP-L-fucose + G00081 <=> GDP + Trifucosyl Lewis y (R06227, EC 2.4.1.152, 2.4.1.-). Catalysed by 4-galactosyl-N-acetylglucosaminide 3-alpha-L-fucosyltransferase: FUT9; galactoside alpha-1,3-fucosyltransferase 4: FUT4.
- VI2Fuc-nLc6 => (Gal)4 (Glc)1 (GlcNAc)2 (LFuc)1 (Cer)1. UDP-D-galactose + VI2Fuc-nLc6 <=> UDP + G00083 (R06190, EC 2.4.1.37). Catalysed by histo-blood group ABO system transferase: ABO.
- VI2Fuc-nLc6 => (Gal)3 (GalNAc)1 (Glc)1 (GlcNAc)2 (LFuc)1 (Cer)1. UDP-N-acetyl-D-galactosamine + VI2Fuc-nLc6 <=> UDP + G00072 (R06193, EC 2.4.1.40). Catalysed by histo-blood group ABO system transferase: ABO.
- nLc6Cer => VI3NeuAc-nLc6Cer. CMP-N-acetylneuraminate + nLc6Cer <=> CMP + VI3NeuAc-nLc6Cer (R06037, EC 2.4.3.6). Catalysed by N-acetyllactosaminide alpha-2,3-sialyltransferase (sialyltransferase 10): ST3GAL6 (101639286).
- nLc6Cer => V3Fuc-nLc6Cer. GDP-L-fucose + nLc6Cer <=> GDP + V3Fuc-nLc6Cer (R06038, EC 2.4.1.152, 2.4.1.-). Catalysed by 4-galactosyl-N-acetylglucosaminide 3-alpha-L-fucosyltransferase: FUT9; galactoside alpha-1,3-fucosyltransferase 4: FUT4.
- V3Fuc-nLc6Cer => V3Fuc,III3Fuc-nLc6Cer. GDP-L-fucose + V3Fuc-nLc6Cer <=> GDP + V3Fuc,III3Fuc-nLc6Cer (R06221, EC 2.4.1.152, 2.4.1.-). Catalysed by 4-galactosyl-N-acetylglucosaminide 3-alpha-L-fucosyltransferase: FUT9; galactoside alpha-1,3-fucosyltransferase 4: FUT4.
- nLc6Cer => (Gal)3 (Glc)1 (GlcNAc)3 (Cer)1. UDP-N-acetyl-D-glucosamine + nLc6Cer <=> UDP + G00077 (R06189, EC 2.4.1.150). Catalysed by N-acetyllactosaminide beta-1,6-N-acetylglucosaminyltransferase: 101638403, 101639346, GCNT2 (101647352).
- nLc6Cer => III3Fuc-nLc6Cer. GDP-L-fucose + nLc6Cer <=> GDP + III3Fuc-nLc6Cer (R06230, EC 2.4.1.152, 2.4.1.-). Catalysed by 4-galactosyl-N-acetylglucosaminide 3-alpha-L-fucosyltransferase: FUT9; galactoside alpha-1,3-fucosyltransferase 4: FUT4.
- Paragloboside => IV3Gala-nLc4-Cer. UDP-D-galactose + Paragloboside <=> UDP + IV3Gala-nLc4-Cer (R05978, EC 2.4.1.87). Catalysed by N-acetyllactosaminide 3-alpha-galactosyltransferase: 101639145.
- IV3Gala-nLc4-Cer => Type II B antigen. GDP-L-fucose + IV3Gala-nLc4-Cer <=> GDP + Type II B antigen (R06027, EC 2.4.1.-). Catalysed by galactoside 2-L-fucosyltransferase 1/2: 101648281, FUT2, FUT1.
- Paragloboside => IV2Fuc-nLc4Cer. GDP-L-fucose + Paragloboside <=> GDP + IV2Fuc-nLc4Cer (R06024, EC 2.4.1.69). Catalysed by galactoside 2-L-fucosyltransferase 1/2: 101648281, FUT2, FUT1.
- IV2Fuc-nLc4Cer => Type II B antigen. UDP-D-galactose + IV2Fuc-nLc4Cer <=> UDP + Type II B antigen (R06029, EC 2.4.1.37). Catalysed by histo-blood group ABO system transferase: ABO.
- IV2Fuc-nLc4Cer => III3,IV2Fuc-nLc4Cer. GDP-L-fucose + IV2Fuc-nLc4Cer <=> GDP + III3,IV2Fuc-nLc4Cer (R06095, EC 2.4.1.152, 2.4.1.-). Catalysed by 4-galactosyl-N-acetylglucosaminide 3-alpha-L-fucosyltransferase: FUT9; galactoside alpha-1,3-fucosyltransferase 4: FUT4.
- IV2Fuc-nLc4Cer => Type II A antigen. UDP-N-acetyl-D-galactosamine + IV2Fuc-nLc4Cer <=> UDP + Type II A antigen (R06187, EC 2.4.1.40). Catalysed by histo-blood group ABO system transferase: ABO.
- Paragloboside => III3Fuc-nLc4Cer. GDP-L-fucose + Paragloboside <=> GDP + III3Fuc-nLc4Cer (R06025, EC 2.4.1.152, 2.4.1.-). Catalysed by 4-galactosyl-N-acetylglucosaminide 3-alpha-L-fucosyltransferase: FUT9; galactoside alpha-1,3-fucosyltransferase 4: FUT4.
- Paragloboside => Sialyl-3-paragloboside. CMP-N-acetylneuraminate + Paragloboside <=> CMP + Sialyl-3-paragloboside (R06026, EC 2.4.3.6). Catalysed by N-acetyllactosaminide alpha-2,3-sialyltransferase (sialyltransferase 10): ST3GAL6.
- Sialyl-3-paragloboside => 3',8'-LD1. CMP-N-acetylneuraminate + Sialyl-3-paragloboside <=> CMP + 3',8'-LD1 (R06032, EC 2.4.3.8). Catalysed by alpha-N-acetylneuraminate alpha-2,8-sialyltransferase (sialyltransferase 8A): ST8SIA1 (101651002).
- Sialyl-3-paragloboside => IV3NeuAc,III3Fuc-nLc4Cer. GDP-L-fucose + Sialyl-3-paragloboside <=> GDP + IV3NeuAc,III3Fuc-nLc4Cer (R06075, EC 2.4.1.-). Catalysed by galactoside alpha-1,3-fucosyltransferase 4: FUT4; galactoside alpha-1,3-fucosyltransferase 7: FUT7 (101641054).
- Sialyl-3-paragloboside => IV4GalNAcb-SPG ganglioside. Sialyl-3-paragloboside + UDP-N-acetyl-D-galactosamine <=> IV4GalNAcb-SPG ganglioside + UDP (R13169, EC 2.4.1.165). Catalysed by beta-1,4-N-acetylgalactosaminyltransferase 2: B4GALNT2 (101662994).
- Paragloboside => IV4Gala-nLc4-Cer. UDP-D-galactose + Paragloboside <=> UDP + IV4Gala-nLc4-Cer (R11375, EC 2.4.1.228). Catalysed by lactosylceramide 4-alpha-galactosyltransferase: A4GALT (101641806).
- Paragloboside => PX2. UDP-N-acetyl-D-galactosamine + Paragloboside <=> UDP + PX2 (R11378, EC 2.4.1.79). Catalysed by galactosylgalactosylglucosylceramide beta-D-acetylgalactosaminyltransferase: B3GALNT1 (101642922).
- Gal-TypeIIA glycolipid => Type IIIH glycolipid. GDP-L-fucose + Gal-TypeIIA glycolipid <=> GDP + Type IIIH glycolipid (R06031, EC 2.4.1.69). Catalysed by galactoside 2-L-fucosyltransferase 1/2: 101648281, FUT2, FUT1.
- Type IIIH glycolipid => Type IIIA glycolipid. UDP-N-acetyl-D-galactosamine + Type IIIH glycolipid <=> UDP + Type IIIA glycolipid (R06197, EC 2.4.1.40). Catalysed by histo-blood group ABO system transferase: ABO.
- nLc8Cer => (Gal)4 (Glc)1 (GlcNAc)3 (LFuc)1 (Cer)1. GDP-L-fucose + nLc8Cer <=> GDP + G00084 (R06039, EC 2.4.1.152, 2.4.1.-). Catalysed by 4-galactosyl-N-acetylglucosaminide 3-alpha-L-fucosyltransferase: FUT9; galactoside alpha-1,3-fucosyltransferase 4: FUT4.
- (Gal)4 (Glc)1 (GlcNAc)3 (LFuc)1 (Cer)1 => (Gal)4 (Glc)1 (GlcNAc)3 (LFuc)2 (Cer)1. GDP-L-fucose + G00084 <=> GDP + G00085 (R06222, EC 2.4.1.152, 2.4.1.-). Catalysed by 4-galactosyl-N-acetylglucosaminide 3-alpha-L-fucosyltransferase: FUT9; galactoside alpha-1,3-fucosyltransferase 4: FUT4.
- (Gal)4 (Glc)1 (GlcNAc)3 (LFuc)2 (Cer)1 => (Gal)4 (Glc)1 (GlcNAc)3 (LFuc)3 (Cer)1. GDP-L-fucose + G00085 <=> GDP + G00086 (R06224, EC 2.4.1.152, 2.4.1.-). Catalysed by 4-galactosyl-N-acetylglucosaminide 3-alpha-L-fucosyltransferase: FUT9; galactoside alpha-1,3-fucosyltransferase 4: FUT4.
- (Gal)4 (GalNAc)1 (Glc)1 (GlcNAc)2 (LFuc)1 (Cer)1 => (Gal)4 (GalNAc)1 (Glc)1 (GlcNAc)2 (LFuc)2 (Cer)1. GDP-L-fucose + G00073 <=> GDP + G00074 (R06041, EC 2.4.1.69). Catalysed by galactoside 2-L-fucosyltransferase 1/2: 101648281, FUT2, FUT1.
- (Gal)4 (GalNAc)1 (Glc)1 (GlcNAc)2 (LFuc)2 (Cer)1 => Type IIIAb. UDP-N-acetyl-D-galactosamine + G00074 <=> UDP + Type IIIAb (R06191, EC 2.4.1.40). Catalysed by histo-blood group ABO system transferase: ABO.
- GDP-L-fucose + iso-nLc8Cer <=> GDP + Monofucosyllactoisooctaosylceramide (R06085, EC 2.4.1.69). Catalysed by galactoside 2-L-fucosyltransferase 1/2: 101648281, FUT2, FUT1.
- GDP-L-fucose + Monofucosyllactoisooctaosylceramide <=> GDP + G00079 (R06086, EC 2.4.1.69). Catalysed by galactoside 2-L-fucosyltransferase 1/2: 101648281, FUT2, FUT1.
- GDP-L-fucose + iso-nLc8Cer <=> GDP + Monofucosyllactoisooctaosylceramide (R06089, EC 2.4.1.69). Catalysed by galactoside 2-L-fucosyltransferase 1/2: 101648281, FUT2, FUT1.
- GDP-L-fucose + Monofucosyllactoisooctaosylceramide <=> GDP + G00079 (R06090, EC 2.4.1.69). Catalysed by galactoside 2-L-fucosyltransferase 1/2: 101648281, FUT2, FUT1.

Modules complete in this genome
- Glycosphingolipid biosynthesis, lacto-series, LacCer => Lc4Cer (M00070)
- Glycosphingolipid biosynthesis, neolacto-series, LacCer => nLc4Cer (M00071)
